A KEGG organism pathway
Organism: Roseovarius phycicola (Prokaryotes > Bacteria > Alphaproteobacteria > Roseovarius)
Genes are placed on KEGG's reference pathway by orthology. The organism may not use every step.
Only part of this genome's gene assignments is listed here.

[Reaction sequence 1]
1) Acetyl-CoA + Oxaloacetate <=> Citrate. Citrate + CoA <=> Acetyl-CoA + H2O + Oxaloacetate (R00351, EC 2.3.3.1). Catalysed by citrate synthase: gltA (RZ517_11265).
2) Citrate <=> Isocitrate. Citrate <=> cis-Aconitate + H2O (R01325, EC 4.2.1.3). Catalysed by aconitate hydratase A / 2-methylisocitrate dehydratase: acnA (RZ517_03800). Then: Isocitrate <=> cis-Aconitate + H2O (R01900, EC 4.2.1.3). Catalysed by aconitate hydratase A / 2-methylisocitrate dehydratase: acnA. Alternatively: Citrate <=> Isocitrate (R01324, EC 4.2.1.3). Catalysed by aconitate hydratase A / 2-methylisocitrate dehydratase: acnA.
3) Isocitrate => 2-Oxoglutarate. Isocitrate + NADP+ <=> Oxalosuccinate + NADPH + H+ (R01899, EC 1.1.1.42). Catalysed by isocitrate dehydrogenase: RZ517_15435. Then: Oxalosuccinate <=> 2-Oxoglutarate + CO2 (R00268, EC 1.1.1.42). Catalysed by isocitrate dehydrogenase: RZ517_15435. Alternatively: Isocitrate + NADP+ <=> 2-Oxoglutarate + CO2 + NADPH + H+ (R00267, EC 1.1.1.42). Catalysed by isocitrate dehydrogenase: RZ517_15435.
4) 2-Oxoglutarate + Enzyme N6-(lipoyl)lysine => [Dihydrolipoyllysine-residue succinyltransferase] S-succinyldihydrolipoyllysine. 2-Oxoglutarate + Thiamin diphosphate <=> 3-Carboxy-1-hydroxypropyl-ThPP + CO2 (R00621, EC 1.2.4.2). Catalysed by 2-oxoglutarate dehydrogenase E1 component: RZ517_01875. Then: 3-Carboxy-1-hydroxypropyl-ThPP + Enzyme N6-(lipoyl)lysine <=> [Dihydrolipoyllysine-residue succinyltransferase] S-succinyldihydrolipoyllysine + Thiamin diphosphate (R03316, EC 1.2.4.2). Catalysed by 2-oxoglutarate dehydrogenase E1 component: RZ517_01875. Alternatively: 2-Oxoglutarate + Enzyme N6-(lipoyl)lysine <=> [Dihydrolipoyllysine-residue succinyltransferase] S-succinyldihydrolipoyllysine + CO2 (R01700, EC 1.2.4.2). Catalysed by 2-oxoglutarate dehydrogenase E1 component: RZ517_01875.
5) [Dihydrolipoyllysine-residue succinyltransferase] S-succinyldihydrolipoyllysine <=> Succinyl-CoA + Enzyme N6-(dihydrolipoyl)lysine. Succinyl-CoA + Enzyme N6-(dihydrolipoyl)lysine <=> CoA + [Dihydrolipoyllysine-residue succinyltransferase] S-succinyldihydrolipoyllysine (R02570, EC 2.3.1.61). Catalysed by 2-oxoglutarate dehydrogenase E2 component (dihydrolipoamide succinyltransferase): odhB (RZ517_01880).
6) Enzyme N6-(dihydrolipoyl)lysine <=> Enzyme N6-(lipoyl)lysine. Enzyme N6-(dihydrolipoyl)lysine + NAD+ <=> Enzyme N6-(lipoyl)lysine + NADH + H+ (R07618, EC 1.8.1.4). Catalysed by dihydrolipoyl dehydrogenase: lpdA (RZ517_01895), lpdA (RZ517_09045).
7) Succinyl-CoA <=> Succinate. ATP + Succinate + CoA <=> ADP + Orthophosphate + Succinyl-CoA (R00405, EC 6.2.1.5). Catalysed by succinyl-CoA synthetase alpha subunit: sucD (RZ517_01860); succinyl-CoA synthetase beta subunit: sucC (RZ517_01855).
8) Succinate <=> Fumarate. Quinone + Succinate <=> Hydroquinone + Fumarate (R02164, EC 1.3.5.1). Catalysed by succinate dehydrogenase flavoprotein subunit: sdhA (RZ517_01800); succinate dehydrogenase iron-sulfur subunit: RZ517_01790; succinate dehydrogenase cytochrome b subunit: sdhC (RZ517_01810); succinate dehydrogenase membrane anchor subunit: sdhD (RZ517_01805); succinate dehydrogenase iron-sulfur subunit: RZ517_05120; succinate dehydrogenase subunit D: sdhC (RZ517_05130).
9) Fumarate <=> (S)-Malate. (S)-Malate <=> Fumarate + H2O (R01082, EC 4.2.1.2). Catalysed by fumarate hydratase, class II: fumC (RZ517_09565).
10) (S)-Malate <=> Oxaloacetate. (S)-Malate + NAD+ <=> Oxaloacetate + NADH + H+ (R00342, EC 1.1.1.37). Catalysed by malate dehydrogenase: mdh (RZ517_01845).

[Reaction sequence 2]
1) Pyruvate + Thiamin diphosphate => 2-(alpha-Hydroxyethyl)thiamine diphosphate. Pyruvate + Thiamin diphosphate <=> 2-(alpha-Hydroxyethyl)thiamine diphosphate + CO2 (R00014, EC 1.2.4.1). Catalysed by pyruvate dehydrogenase E1 component subunit alpha: pdhA (RZ517_08610); pyruvate dehydrogenase E1 component subunit beta: RZ517_08605.
2) 2-(alpha-Hydroxyethyl)thiamine diphosphate + Enzyme N6-(lipoyl)lysine <=> [Dihydrolipoyllysine-residue acetyltransferase] S-acetyldihydrolipoyllysine + Thiamin diphosphate (R03270, EC 1.2.4.1). Catalysed by pyruvate dehydrogenase E1 component subunit alpha: pdhA; pyruvate dehydrogenase E1 component subunit beta: RZ517_08605.
3) [Dihydrolipoyllysine-residue acetyltransferase] S-acetyldihydrolipoyllysine <=> Acetyl-CoA + Enzyme N6-(dihydrolipoyl)lysine. Acetyl-CoA + Enzyme N6-(dihydrolipoyl)lysine <=> CoA + [Dihydrolipoyllysine-residue acetyltransferase] S-acetyldihydrolipoyllysine (R02569, EC 2.3.1.12). Catalysed by pyruvate dehydrogenase E2 component (dihydrolipoyllysine-residue acetyltransferase): RZ517_08595.
  Alternative to steps 1-3: Pyruvate => Acetyl-CoA. Pyruvate + CoA + NAD+ <=> Acetyl-CoA + CO2 + NADH + H+ (R00209, EC 1.2.1.104). Catalysed by pyruvate dehydrogenase E1 component subunit alpha: pdhA; pyruvate dehydrogenase E1 component subunit beta: RZ517_08605; dihydrolipoyl dehydrogenase: lpdA; pyruvate dehydrogenase E2 component (dihydrolipoyllysine-residue acetyltransferase): RZ517_08595. Alternatively: 2 Reduced ferredoxin + Acetyl-CoA + CO2 + 2 H+ <=> 2 Oxidized ferredoxin + Pyruvate + CoA (R01196, EC 1.2.7.1). Catalysed by pyruvate ferredoxin oxidoreductase alpha subunit: RZ517_07770; pyruvate ferredoxin oxidoreductase beta subunit: RZ517_07775; pyruvate ferredoxin oxidoreductase gamma subunit: RZ517_07765.
4) Enzyme N6-(dihydrolipoyl)lysine <=> Enzyme N6-(lipoyl)lysine. Reaction R07618 (lpdA), as in step 6 of reaction sequence 1.

[Further reactions]
  Oxaloacetate => Phosphoenolpyruvate. ATP + Oxaloacetate <=> ADP + Phosphoenolpyruvate + CO2 (R00341, EC 4.1.1.49). Catalysed by phosphoenolpyruvate carboxykinase (ATP): RZ517_16070.
  Pyruvate => Oxaloacetate. ATP + Pyruvate + HCO3- <=> ADP + Orthophosphate + Oxaloacetate (R00344, EC 6.4.1.1). Catalysed by pyruvate carboxylase: pyc (RZ517_06920).

Name of this pathway: Citrate cycle (TCA cycle) - Roseovarius phycicola
KEGG pathway rphc00020
Class: Metabolism > Carbohydrate metabolism

[Modules complete in this genome]
  Citrate cycle, first carbon oxidation, oxaloacetate => 2-oxoglutarate (M00010)
  Citrate cycle, second carbon oxidation, 2-oxoglutarate => oxaloacetate (M00011)
  Gluconeogenesis, oxaloacetate => fructose-6P (M00003)
  Citrate cycle (TCA cycle, Krebs cycle) (M00009)
  Pyruvate oxidation, pyruvate => acetyl-CoA (M00307)
